Tetrahydrofolate interconversion in Trinickia dinghuensis

Class: One-carbon metabolism. Proteins placed by automatic annotation (unreviewed entries).

Member: glycine hydroxymethyltransferase (EC 2.1.2.1). Genes: glyA (DWV00_24140, A0A3D8JT41), glyA (DWV00_25175, A0A3D8JTG9), glyA (DWV00_00170, A0A3D8K5W7), glyA (DWV00_00325, A0A3D8K6U5)
  (6R)-5,10-methylene-5,6,7,8-tetrahydrofolate + glycine + H2O = (6S)-5,6,7,8-tetrahydrofolate + L-serine [RHEA:15481]
Member: methylenetetrahydrofolate reductase (NADH) (EC 1.5.1.54); methylenetetrahydrofolate reductase [NAD(P)H] (EC 1.5.1.20). Genes: metF (DWV00_06695, A0A3D8K678)
  (6S)-5-methyl-5,6,7,8-tetrahydrofolate + NAD(+) = (6R)-5,10-methylene-5,6,7,8-tetrahydrofolate + NADH + H(+) [RHEA:19821]
Member: methenyltetrahydrofolate cyclohydrolase (EC 3.5.4.9); methylenetetrahydrofolate dehydrogenase (NADP(+)) (EC 1.5.1.5). Genes: folD (DWV00_15380, A0A3D8JZY7)
  (6R)-5,10-methenyltetrahydrofolate + H2O = (6R)-10-formyltetrahydrofolate + H(+) [RHEA:23700]
  (6R)-5,10-methylene-5,6,7,8-tetrahydrofolate + NADP(+) = (6R)-5,10-methenyltetrahydrofolate + NADPH [RHEA:22812]
